# Mismatch repair - Thiobacillus denitrificans
KEGG pathway tbd03430
Organism: Thiobacillus denitrificans (Prokaryotes > Bacteria > Betaproteobacteria > Thiobacillus)
Genes are placed on KEGG's reference pathway by orthology. The organism may not use every step.
Class: Genetic Information Processing > Replication and repair

Genes:
Tbd_1159: MutS 1 protein [K03555]
Tbd_1517: DNA mismatch repair protein [K03572]
Tbd_1306: ATP-dependent DNA helicase [K03657; EC 5.6.2.4]
Tbd_2449: ATP-dependent DNA helicase [K03657; EC 5.6.2.4]
Tbd_1511: Exonuclease VII, large subunit [K03601; EC 3.1.11.6]
Tbd_0881: Exonuclease VII, small subunit [K03602; EC 3.1.11.6]
Tbd_1771: RecJ exonuclease [K07462; EC 3.1.-.-]
Tbd_0438: Single-strand binding protein [K03111]
Tbd_0858: DNA polymerase III, alpha subunit [K02337; EC 2.7.7.7]
Tbd_0002: DNA polymerase III, beta chain [K02338; EC 2.7.7.7]
Tbd_0515: DNA polymerase subunits gamma and tau [K02343; EC 2.7.7.7]
Tbd_2443: DNA polymerase III, delta subunit [K02340; EC 2.7.7.7]
Tbd_1542: DNA polymerase III delta prime subunit [K02341; EC 2.7.7.7]
Tbd_0089: Exonuclease [K02342; EC 2.7.7.7]
Tbd_0827: DNA polymerase III, epsilon subunit [K02342; EC 2.7.7.7]
Tbd_1662: DNA polymerase III, epsilon subunit [K02342; EC 2.7.7.7]
Tbd_0579: putative DNA polymerase III chi subunit [K02339; EC 2.7.7.7]
Tbd_0624: NAD-dependent DNA ligase [K01972; EC 6.5.1.2]
